Pathway: Tryptophan metabolism - Pseudomonas kribbensis
KEGG pathway pke00380
Organism: Pseudomonas kribbensis (Prokaryotes > Bacteria > other Gammaproteobacteria > Pseudomonas)
Genes are placed on KEGG's reference pathway by orthology. The organism may not use every step.
Only part of this genome's gene assignments is listed here.
Class: Metabolism > Amino acid metabolism

## Reactions
- 3-Hydroxyanthranilate => Cinnavalininate. 2 3-Hydroxyanthranilate + 4 Oxygen <=> Cinnavalininate + 2 Superoxide + 2 Hydrogen peroxide + 2 H+ (R02670, EC 1.11.1.21, 1.11.1.6). Catalysed by catalase: DLD99_00345, DLD99_11995, DLD99_18335, DLD99_24875, DLD99_25750; catalase-peroxidase: katG (DLD99_11680).
- Indole-3-acetaldehyde => Indole-3-acetate. Indole-3-acetaldehyde + NAD+ + H2O <=> Indole-3-acetate + NADH + H+ (R02678, EC 1.2.1.3). Catalysed by aldehyde dehydrogenase (NAD+): DLD99_12235.
- L-Tryptophan => (Indol-3-yl)acetamide. L-Tryptophan + Oxygen <=> (Indol-3-yl)acetamide + CO2 + H2O (R00679, EC 1.13.12.3). Catalysed by tryptophan 2-monooxygenase: DLD99_22935.
- (Indol-3-yl)acetamide => Indole-3-acetate. (Indol-3-yl)acetamide + H2O <=> Indole-3-acetate + Ammonia (R03096, EC 3.5.1.4). Catalysed by amidase: DLD99_16465, DLD99_17680, DLD99_21720, DLD99_24190.
- 3-Indoleacetonitrile => Indole-3-acetate. 3-Indoleacetonitrile + 2 H2O <=> Indole-3-acetate + Ammonia (R03093, EC 3.5.5.1). Catalysed by nitrilase: DLD99_13535.
- 3-Hydroxykynurenamine => 4,8-Dihydroxyquinoline. 3-Hydroxykynurenamine + Oxygen <=> 4,8-Dihydroxyquinoline + Ammonia + Hydrogen peroxide (R04907, EC 1.4.3.4). Catalysed by monoamine oxidase: DLD99_26925.
- 2-Oxoadipate => Glutaryl-CoA. 2-Oxoadipate + CoA + NAD+ <=> Glutaryl-CoA + CO2 + NADH + H+ (R01933, EC 1.2.1.-). Catalysed by dihydrolipoyl dehydrogenase: lpdA (DLD99_08865), lpdA (DLD99_17445), lpdA (DLD99_28795); 2-oxoglutarate dehydrogenase E2 component (dihydrolipoamide succinyltransferase): DLD99_08860.
- Glutaryl-CoA => Crotonoyl-CoA. Glutaryl-CoA + Electron-transferring flavoprotein <=> Crotonoyl-CoA + Reduced electron-transferring flavoprotein + CO2 (R02488, EC 1.3.8.6). Catalysed by glutaryl-CoA dehydrogenase: DLD99_00605.
- Crotonoyl-CoA => (S)-3-Hydroxybutanoyl-CoA. (S)-3-Hydroxybutanoyl-CoA <=> Crotonoyl-CoA + H2O (R03026, EC 4.2.1.17). Catalysed by enoyl-CoA hydratase: DLD99_15025; 3-hydroxyacyl-CoA dehydrogenase / enoyl-CoA hydratase / 3-hydroxybutyryl-CoA epimerase: DLD99_09535; 3-hydroxyacyl-CoA dehydrogenase / enoyl-CoA hydratase / 3-hydroxybutyryl-CoA epimerase / enoyl-CoA isomerase: fadB (DLD99_19375).
- (S)-3-Hydroxybutanoyl-CoA => Acetoacetyl-CoA. (S)-3-Hydroxybutanoyl-CoA + NAD+ <=> Acetoacetyl-CoA + NADH + H+ (R01975, EC 1.1.1.35). Catalysed by 3-hydroxyacyl-CoA dehydrogenase / enoyl-CoA hydratase / 3-hydroxybutyryl-CoA epimerase: DLD99_09535; 3-hydroxyacyl-CoA dehydrogenase / enoyl-CoA hydratase / 3-hydroxybutyryl-CoA epimerase / enoyl-CoA isomerase: fadB.
- Acetoacetyl-CoA => Acetyl-CoA. 2 Acetyl-CoA <=> CoA + Acetoacetyl-CoA (R00238, EC 2.3.1.9). Catalysed by acetyl-CoA C-acetyltransferase: DLD99_03630, DLD99_09530, DLD99_11020, DLD99_15035.
- 5-Hydroxykynurenamine => 4,6-Dihydroxyquinoline. 5-Hydroxykynurenamine + H2O + Oxygen <=> 4,6-Dihydroxyquinoline + Ammonia + Hydrogen peroxide + H2O (R04908, EC 1.4.3.4). Catalysed by monoamine oxidase: DLD99_26925.
- Serotonin => 5-Hydroxyindoleacetaldehyde. Serotonin + H2O + Oxygen <=> 5-Hydroxyindoleacetaldehyde + Ammonia + Hydrogen peroxide (R02908, EC 1.4.3.4). Catalysed by monoamine oxidase: DLD99_26925.
- 5-Hydroxyindoleacetaldehyde => 5-Hydroxyindoleacetate. 5-Hydroxyindoleacetaldehyde + NAD+ + H2O <=> 5-Hydroxyindoleacetate + H+ + NADH (R04903, EC 1.2.1.3). Catalysed by aldehyde dehydrogenase (NAD+): DLD99_12235.
- Tryptamine => Indole-3-acetaldehyde. Tryptamine + H2O + Oxygen <=> Indole-3-acetaldehyde + Ammonia + Hydrogen peroxide (R02173, EC 1.4.3.4). Catalysed by monoamine oxidase: DLD99_26925.
